L-tryptophan biosynthesis in Pseudofrankia inefficax

Class: Amino-acid biosynthesis. Proteins placed by automatic annotation (unreviewed entries).

Sub-pathway: L-tryptophan from chorismate
Step 1 of 5: anthranilate synthase (EC 4.1.3.27). Genes: trpE (FraEuI1c_4974, E3J313)
  chorismate + L-glutamine = anthranilate + pyruvate + L-glutamate + H(+) [RHEA:21732]
Step 2 of 5: anthranilate phosphoribosyltransferase (EC 2.4.2.18). Genes: trpD (FraEuI1c_1795, E3JBH9)
  N-(5-phospho-beta-D-ribosyl)anthranilate + diphosphate = 5-phospho-alpha-D-ribose 1-diphosphate + anthranilate [RHEA:11768]
Step 4 of 5: indole-3-glycerol-phosphate synthase (EC 4.1.1.48). Genes: trpC (FraEuI1c_4972, E3J311)
  1-(2-carboxyphenylamino)-1-deoxy-D-ribulose 5-phosphate + H(+) = (1S,2R)-1-C-(indol-3-yl)glycerol 3-phosphate + CO2 + H2O [RHEA:23476]
Step 5 of 5: tryptophan synthase (EC 4.2.1.20). Genes: trpA (FraEuI1c_4970, E3J309), trpB (FraEuI1c_4971, E3J310)
  (1S,2R)-1-C-(indol-3-yl)glycerol 3-phosphate + L-serine = D-glyceraldehyde 3-phosphate + L-tryptophan + H2O [RHEA:10532]
